Phenylalanine, tyrosine and tryptophan biosynthesis - Plasmodium vinckei vinckei
KEGG pathway pvv00400
Organism: Plasmodium vinckei vinckei (Eukaryotes > Protists > Alveolates > Apicomplexans)
The steps and any description are KEGG's general ones. This genome's genes are matched to them by orthology.
Class: Metabolism > Amino acid metabolism

## Reactions
5-O-(1-Carboxyvinyl)-3-phosphoshikimate => Chorismate. 5-O-(1-Carboxyvinyl)-3-phosphoshikimate <=> Chorismate + Orthophosphate (R01714, EC 4.2.3.5). Catalysed by chorismate synthase: PVVCY_1102300.
Phenylpyruvate <=> L-Phenylalanine. L-Phenylalanine + 2-Oxoglutarate <=> Phenylpyruvate + L-Glutamate (R00694, EC 2.6.1.1). Catalysed by aspartate aminotransferase, mitochondrial: PVVCY_0300320.
3-(4-Hydroxyphenyl)pyruvate <=> L-Tyrosine. L-Tyrosine + 2-Oxoglutarate <=> 3-(4-Hydroxyphenyl)pyruvate + L-Glutamate (R00734, EC 2.6.1.1). Catalysed by aspartate aminotransferase, mitochondrial: PVVCY_0300320.
